Cybb
Organism: Rattus norvegicus (translated from human by orthology)
Evidence: text mining, prediction, high-throughput screens or automatic expansion of pathway diagrams; not curated as such by hand
Identifier: A0A9K3Y6N7

Text-mined or predicted regulation:
Hmga1 (High mobility group protein HMG-I/HMG-Y) induces transcription of Cybb [ExTRI; PMID 1530615, 8422257]
A6HC66 induces transcription of Cybb [ExTRI; PMID 22399808]
Cebpz induces transcription of Cybb [ExTRI; PMID 1885602]
Gata3 induces transcription of Cybb [ExTRI; PMID 9801155]
Irf2 induces transcription of Cybb [ExTRI, GEREDB; PMID 8798551]
Jun (Transcription factor Jun) induces transcription of Cybb [ExTRI; PMID 23176293]
Nr4a3 (Nuclear receptor subfamily 4 group A member 3) induces transcription of Cybb [ExTRI; PMID 24407906]
Rela induces transcription of Cybb [GEREDB; PMID 16407283]
Transcription factors without a cited paper, each regulates transcription of Cybb: A0A8I5ZMQ8, Ets1, Foxa1, Tal1 [PAZAR, DoRothEA confidence D]; A0A8I6AKC1, A6HJ62, Nr4a1, Runx1 [ReMap, DoRothEA confidence D]; Lyl1 [ARACNe-GTEx, ReMap, DoRothEA confidence C]